MapMan bin: Enzyme classification > EC_1 oxidoreductases > EC_1.3 oxidoreductase acting on CH-CH group of donor
Species: Schrenkiella parvula
Database: MapMan bin assignment (PLAZA 5.0)
Identifier: 50.1.3
Parent bin: Enzyme classification > EC_1 oxidoreductases

Genes assigned to this bin (21):
- Sp5g06080
- Sp7g32330
- Sp7g36610
- Sp6g27140
- Sp5g03290
- Sp5g31840
- Sp1g22370
- Sp1g08010
- Sp5g30430
- Sp3g02120
- Sp6g27290
- Sp1g36530
- Sp6g27150
- Sp1g17410
- Sp6g29810
- Sp5g30450
- Sp2g24710
- Sp7g19720
- Sp7g11400
- Sp6g28110
- Sp1g27770
